DTDP-L-rhamnose biosynthesis in Aquipseudomonas alcaligenes NBRC 14159

Class: Carbohydrate biosynthesis. Proteins placed by automatic annotation (unreviewed entries).

Member: dTDP-4-dehydrorhamnose 3,5-epimerase (EC 5.1.3.13). Genes: rmlC (PA6_035_00020, U3BBR5)
  dTDP-4-dehydro-6-deoxy-alpha-D-glucose = dTDP-4-dehydro-beta-L-rhamnose [RHEA:16969]
Member: dTDP-4-dehydrorhamnose reductase (EC 1.1.1.133). Genes: PA6_017_00160 (U2ZN50), rfbD (PA6_035_00010, U2ZT42)
  dTDP-beta-L-rhamnose + NADP(+) = dTDP-4-dehydro-beta-L-rhamnose + NADPH + H(+) [RHEA:21796]
